1944635.3 (emmamglass/ProbioticsAndWomensHealth): Ubiquinone and other terpenoid-quinone biosynthesis
Organism: Sutterella seckii
18 reactions and 24 genes.
The model file names no subsystems; reactions are grouped by the subsystem or pathway that their identifiers have in BiGG, VMH, KEGG or MetaCyc, so a group may be only a fragment of its pathway.
Identifiers like sutk:FG381_11025 are KEGG genes, often of other species, which seem to stand in for this genome's matching genes.

- SHCHC → Succinylbenzoate + H2O in the cytosol. (1R,6R)-6-hydroxy-2-succinylcyclohexa-2,4-diene-1-carboxylate hydrolyase (2-succinylbenzoate-forming) (EC 4.2.1.113), encoded by sutk:FG381_11025.
- Succinylbenzoate + ATP + CoA → Succinylbenzoyl-CoA + PPi + AMP + H+ in the cytosol. O-Succinylbenzoate:CoA ligase (AMP-forming) (EC 6.2.1.26), encoded by sutk:FG381_01130.
- Succinylbenzoyl-CoA + H+ ⇌ 1,4-Dihydroxy-2-naphthoyl-CoA + H2O in the cytosol. Naphthoate Synthase (EC 4.1.3.36), encoded by sutk:FG381_01135.
- 2-Polyprenyl-6-methoxy-1,4-benzoquinone + S-Adenosyl-L-methionine ⇌ 2-Polyprenyl-3-methyl-6-methoxy-1,4-benzoquinone + S-Adenosyl-homocysteine + H+ in the cytosol. R08774 (EC 2.1.1.201), encoded by sutk:FG381_08085 or sthr:BXT84_09355.
- 2dmmq7 + S-Adenosyl-L-methionine ⇌ S-Adenosyl-homocysteine + H+ + mql7 in the cytosol. S-Adenosyl-L-Methione:Demethylmenaquinone Methyltransferase (EC 2.1.1.163), encoded by sutk:FG381_08085 or sthr:BXT84_09355.
- Demethylmenaquinol + S-Adenosyl-L-methionine ⇌ S-Adenosyl-homocysteine + H+ + Menaquinol in the cytosol. S-adenosyl-L-methione:demethylmenaquinol methyltransferase (EC 2.1.1.163), encoded by sutk:FG381_08085 or sthr:BXT84_09355.
- 2-Octaprenyl-3-methyl-5-hydroxy-6-methoxy-1,4-benzoquinone + S-Adenosyl-L-methionine ⇌ Ubiquinone-8 + S-Adenosyl-homocysteine + 3 H+ in the cytosol. R05614 (EC 2.1.1.64), encoded by bbat:Bdt_3527.
- 2-Octaprenyl-6-hydroxyphenol + S-Adenosyl-L-methionine ⇌ 2-Octaprenyl-6-methoxyphenol + S-Adenosyl-homocysteine + H+ in the cytosol. S-Adenosyl-L-Methionine:3-(All-Trans-Octaprenyl)Benzene-1,2-Diol 2-O-Methyltransferase (EC 2.1.1.222), encoded by bbat:Bdt_3527.
- 3-Polyprenylcatechol + S-Adenosyl-L-methionine ⇌ 2-Polyprenyl-6-methoxyphenol + S-Adenosyl-homocysteine + H+ in the cytosol. S-Adenosyl-L-Methionine:3-Polyprenylcatechol 1-O-Methyltransferase; (EC 2.1.1.-, 2.1.1.222), encoded by bbat:Bdt_3527.
- 2-Polyprenyl-3-methyl-5-hydroxy-6-methoxy-1,4-benzoquinone + S-Adenosyl-L-methionine ⇌ S-Adenosyl-homocysteine + Q in the cytosol. R08781 (EC 2.1.1.114, 2.1.1.64), encoded by bbat:Bdt_3527.
- mql7 + NADH + H+ ⇌ Menaquinol + NAD in the cytosol. Nadh:Menaquinone Oxidoreductase (EC 1.6.5.2), encoded by bcz:BCE33L3128 or mpw:MPR_1417 or esj:SJ05684_b55300 or pms:KNP414_04375 or sutk:FG381_02740 or pact:CA264_10595 or rhs:A3Q41_02099 or sutk:FG381_09750.
- 2-Octaprenyl-6-methoxy-1,4-benzoquinone + S-Adenosyl-L-methionine → 2-Octaprenyl-3-methyl-6-methoxy-1,4-benzoquinone + S-Adenosyl-homocysteine + H+ in the cytosol. rxn03397_c (EC 2.1.1.201), encoded by sutk:FG381_08085 or sthr:BXT84_09355.
- 2-Methyl-6-phytylquinol + S-Adenosyl-L-methionine → 2,3-Dimethyl-5-phytylquinol + S-Adenosyl-homocysteine + H+ in the cytosol. R07501 (EC 2.1.1.-, 2.1.1.295), encoded by scar:DWB96_02690 or mez:Mtc_1963.
- L-Tyrosine + 2-Oxoglutarate ⇌ p-hydroxyphenylpyruvate + L-Glutamate in the cytosol. Tyrosine Transaminase (EC 2.6.1.1, 2.6.1.5, 2.6.1.57), encoded by sutt:SUTMEG_13210 or sutk:FG381_04470 or sutk:FG381_00580 or sutk:FG381_02495.
- O2 + p-hydroxyphenylpyruvate → Homogentisate + CO2 in the cytosol. 4-Hydroxyphenylpyruvate-Dioxygenase-Rxn.E (EC 1.13.11.27), encoded by erwi:GN242_11375.
- 1-4-Dihydroxy-2-naphthoate + Phytyl diphosphate → Demethylphylloquinone + CO2 + PPi + 2 H+ in the cytosol. rxn04673 (EC 2.5.1.-), encoded by sutk:FG381_07925.
- Demethylphylloquinone + S-Adenosyl-L-methionine → Vitamin K1 + S-Adenosyl-homocysteine + H+ in the cytosol. rxn04674 (EC 2.1.1.163), encoded by sutk:FG381_08085 or sthr:BXT84_09355.
- 4-Hydroxybenzoyl-CoA + H2O → 4-Hydroxybenzoate + CoA + H+ in the cytosol. 4-Hydroxybenzoyl-CoA hydrolase (EC 3.1.2.23), encoded by cell:CBR65_21680 or sutk:FG381_06555.